N-acetylneuraminate degradation in Gilliamella bombicola

Class: Amino-sugar metabolism. Proteins placed by automatic annotation (unreviewed entries).

Sub-pathway: D-fructose 6-phosphate from N-acetylneuraminate
Step 5 of 5: glucosamine-6-phosphate deaminase (EC 3.5.99.6). Genes: nagB (GA0061081_104126, A0A1C4BET6)
  alpha-D-glucosamine 6-phosphate + H2O = beta-D-fructose 6-phosphate + NH4(+) [RHEA:12172]
